Glycerophospholipid metabolism in Kroppenstedtia pulmonis
Subsystem of 1380685.3 (emmamglass/ProbioticsAndWomensHealth), a genome-scale metabolic model of Kroppenstedtia pulmonis. It holds 25 reactions and 28 genes.
The model file names no subsystems; reactions are grouped by the subsystem or pathway that their identifiers have in BiGG, VMH, KEGG or MetaCyc, so a group may be only a fragment of its pathway.
The model names genes by KEGG entries, such as lwl:FHG68_12300. These are probably homologs, not this organism's own genes.

- H+ + ps_BS ⇌ CO2 + Phosphatidylethanolamine in the cytosol. Phsophatidyl-L-serine carboxy-lyase (EC 4.1.1.65), encoded by lwl:FHG68_12300 or lst:LSS_02669 or kpul:GXN76_11995 or lbj:LBJ_1632 or lil:LA_2616.
- Phosphatidylethanolamine + H2O ⇌ 1,2-diacyl-sn-glycerol 3-phosphate + H+ + Aminoethanol in the cytosol. Phosphatidylethanolamine phosphatidohydrolase (EC 3.1.4.4), encoded by dex:HWD60_04795 or hsz:ACP92_12375.
- Aminoethanol → NH3 + Acetaldehyde in the cytosol. Ethanolamine Ammonia-Lyase (Acetaldehyde-Forming) (EC 4.3.1.7), encoded by acel:acsn021_25510.
- Lecithin + H2O ⇌ Choline + H+ + 1,2-diacyl-sn-glycerol 3-phosphate in the cytosol. Phosphatidylcholine phosphatidohydrolase (EC 3.1.4.4), encoded by dex:HWD60_04795 or hsz:ACP92_12375.
- CTP + 1,2-diacyl-sn-glycerol 3-phosphate ⇌ PPi + CDP-diacylglycerol in the cytosol. CTP:phosphatidate cytidyltransferase (EC 2.7.7.41), encoded by kpul:GXN76_08825.
- CDP-diacylglycerol + Phosphatidylglycerol ⇌ Cardiolipin + CMP + H+ in the cytosol. Cdp-Diacylglycerol:Phosphatidylglycerol 3-Phosphatidyltransferase (EC 2.7.8.-), encoded by kpul:GXN76_15380.
- 2 Phosphatidylglycerol ⇌ Cardiolipin + Glycerol in the cytosol. cardiolipin synthase (EC 2.7.8.-), encoded by xph:XppCFBP6546_13635 or kpul:GXN76_14295.
- Glycerol-3-phosphate + CDP-diacylglycerol ⇌ CMP + H+ + Phosphatidylglycerophosphate in the cytosol. CDPdiacylglycerol:sn-glycerol-3-phosphate 3-phosphatidyltransferase (EC 2.7.8.5), encoded by kbs:EPA93_26650 or kpul:GXN76_08600.
- Phosphatidylglycerophosphate + H2O ⇌ Phosphate + Phosphatidylglycerol in the cytosol. Phosphatidylglycerophosphate phosphohydrolase (EC 3.1.3.27), encoded by bpu:BPUM_1917 or bpu:BPUM_2891.
- S-Adenosyl-L-methionine + Phosphatidylethanolamine ⇌ Phosphatidyl-N-methylethanolamine + S-Adenosyl-homocysteine + H+ in the cytosol. S-Adenosyl-L-methionine:phosphatidylethanolamine N-methyltransferase (EC 2.1.1.17), encoded by kpul:GXN76_07890 or bal:BACI_c48280.
- Phosphatidyl-N-dimethylethanolamine + S-Adenosyl-L-methionine ⇌ S-Adenosyl-homocysteine + H+ + Lecithin in the cytosol. S-Adenosyl-L-Methionine:Phosphatidyl-N-Dimethylethanolamine N-Methyltransferase (EC 2.1.1.71), encoded by kpul:GXN76_07890 or bal:BACI_c48280.
- S-Adenosyl-L-methionine + Phosphatidyl-N-methylethanolamine ⇌ S-Adenosyl-homocysteine + H+ + Phosphatidyl-N-dimethylethanolamine in the cytosol. Phosphatidyl-N-Methylethanolamine N-Methyltransferase (EC 2.1.1.71), encoded by kpul:GXN76_07890 or bal:BACI_c48280.
- DL-Glyceryl 1-phosphate + NAD ⇌ NADH + H+ + Glycerone-phosphate in the cytosol. Sn-Glycerol-1-Phosphate:Nad 2-Oxidoreductase (EC 1.1.1.261), encoded by kpul:GXN76_02655.
- FAD + Glycerol-3-phosphate ⇌ Glycerone-phosphate + FADH2 in the cytosol. RXN-6841 (EC 1.1.5.3, 1.1.99.5), encoded by kpul:GXN76_09505.
- NADP + DL-Glyceryl 1-phosphate ⇌ NADPH + H+ + Glycerone-phosphate in the cytosol. Sn-Glycerol-1-Phosphate:Nadp 2-Oxidoreductase (EC 1.1.1.261), encoded by kpul:GXN76_02655.
- NAD + Glycerol-3-phosphate ⇌ NADH + H+ + Glycerone-phosphate in the cytosol. 1.1.1.8-RXN (EC 1.1.1.94), encoded by kpul:GXN76_07390.
- NADP + Glycerol-3-phosphate ⇌ NADPH + H+ + Glycerone-phosphate in the cytosol. Glycerol-3-Phosphate Dehydrogenase (Nad(P)+)-(Nadp) (EC 1.1.1.94), encoded by kpul:GXN76_07390.
- L-1-Lysophosphatidylethanolamine + H2O ⇌ Carboxylic acid + H+ + Glycerophosphoethanolamine in the cytosol. L-2-Lysophosphatidylethanolamine aldehydohydrolase (EC 3.1.1.5), encoded by aym:YM304_37040.
- L-2-Lysophosphatidylethanolamine + H2O ⇌ Carboxylic acid + H+ + Glycerophosphoethanolamine in the cytosol. 1-Acyl-sn-glycero-3-phosphoethanolamine aldehydohydrolase (EC 3.1.1.5), encoded by aym:YM304_37040.
- 2-Lysolecithin + H2O ⇌ Carboxylic acid + H+ + Glycerophosphocholine in the cytosol. 2-Lysophosphatidylcholine Acylhydrolase (EC 3.1.1.5), encoded by aym:YM304_37040.
- Glycerophosphocholine + H2O → H+ + Glycerol-3-phosphate + Choline in the cytosol. Sn-Glycero-3-Phosphocholine Glycerophosphohydrolase (EC 3.1.4.2, 3.1.4.46), encoded by kpul:GXN76_10190 or kpul:GXN76_07585 or kpul:GXN76_00750 or kpul:GXN76_11865 or dva:DAD186_20950.
- Glycerol-3-phosphate + Geranylgeranyl diphosphate → sn-3-O-(Geranylgeranyl)glycerol 1-phosphate + PPi + H+ in the cytosol. Geranylgeranyl Diphosphate:Sn-Glyceryl Phosphate Geranylgeranyltransferase (EC 2.5.1.41), encoded by halu:HUG12_01355.
- CTP + Glycerol-3-phosphate ⇌ PPi + CDPglycerol in the cytosol. CTP:sn-glycerol-3-phosphate cytidylyltransferase (EC 2.7.7.39), no gene assigned.
- 3-Lysolecithin + H2O ⇌ H+ + Glycerophosphocholine + Fatty acid in the cytosol. 2-Acyl-sn-glycero-3-phosphocholine acylhydrolase (EC 3.1.1.5), encoded by aym:YM304_37040.
- Glycerophosphoethanolamine + H2O → Glycerol-3-phosphate + H+ + Aminoethanol in the cytosol. Glycerophosphodiester phosphodiesterase (Glycerophosphoethanolamine) (EC 3.1.4.2, 3.1.4.46), encoded by kpul:GXN76_10190 or kpul:GXN76_07585 or kpul:GXN76_00750 or kpul:GXN76_11865 or dva:DAD186_20950.

Genes: dex:HWD60_04795, hsz:ACP92_12375, lwl:FHG68_12300, lst:LSS_02669, kpul:GXN76_11995, lbj:LBJ_1632, lil:LA_2616, kpul:GXN76_10190, kpul:GXN76_07585, kpul:GXN76_00750, kpul:GXN76_11865, dva:DAD186_20950, xph:XppCFBP6546_13635, kpul:GXN76_14295, kpul:GXN76_09505, bpu:BPUM_1917, bpu:BPUM_2891, acel:acsn021_25510, kpul:GXN76_15380, kpul:GXN76_07890, bal:BACI_c48280, kpul:GXN76_02655, halu:HUG12_01355, kpul:GXN76_07390, kbs:EPA93_26650, kpul:GXN76_08600, aym:YM304_37040, kpul:GXN76_08825